Organism: Oryza sativa Japonica Group
Source: MapMan bin assignment (MapMan store resource 541)

Genes assigned to this bin (3):
- LOC4344899 (photosystem II 10 kDa polypeptide, chloroplastic)
- LOC107276047 (photosystem II 10 kDa polypeptide, chloroplastic)
- LOC4342395 (photosystem II 10 kDa polypeptide, chloroplastic)

MapMan bin: Photosynthesis > photophosphorylation > photosystem II > PS-II complex > component PsbR
Identifier: 1.1.1.2.8
Parent bin: Photosynthesis > photophosphorylation > photosystem II > PS-II complex
